Acetoin degradation in Catellatospora citrea

Class: Ketone degradation. Proteins placed by automatic annotation (unreviewed entries).

Other members. Genes: acuC (Cci01nite_31110, A0A8J3KE26)
